DTTP biosynthesis in Gordonia polyisoprenivorans VH2

Class: Pyrimidine metabolism. Proteins placed by automatic annotation (unreviewed entries).

Member: thymidylate synthase (EC 2.1.1.45). Genes: thyA (GPOL_c20690, H6MYW7)
  dUMP + (6R)-5,10-methylene-5,6,7,8-tetrahydrofolate = 7,8-dihydrofolate + dTMP [RHEA:12104]
Member: thymidylate synthase (FAD) (EC 2.1.1.148). Genes: thyX (GPOL_c20830, H6MYY1)
  dUMP + (6R)-5,10-methylene-5,6,7,8-tetrahydrofolate + NADPH + H(+) = dTMP + (6S)-5,6,7,8-tetrahydrofolate + NADP(+) [RHEA:29043]
